A KEGG organism pathway
Organism: Robbsia andropogonis (Prokaryotes > Bacteria > Betaproteobacteria > Robbsia)
Derived from the reference map by orthology, which does not show that the pathway is active here.
Only part of this genome's gene assignments is listed here.

Reactions
Ammonia => L-Glutamine. ATP + L-Glutamate + Ammonia <=> ADP + Orthophosphate + L-Glutamine (R00253, EC 6.3.1.2). Catalysed by glutamine synthetase: glnA (ACQUFY_07465).
HCO3- + Cyanate => Carbamate. Cyanate + H+ + HCO3- <=> CO2 + Carbamate (R03546, EC 4.2.1.104). Catalysed by cyanate lyase: cynS (ACQUFY_10630).

The pathway described above: Nitrogen metabolism - Robbsia andropogonis
KEGG pathway rand00910
Class: Metabolism > Energy metabolism

The biological process of the nitrogen cycle is a complex interplay among different microorganisms catalyzing different reactions, where nitrogen is found in various oxidation states ranging from +5 in nitrate to -3 in ammonia. The core nitrogen cycle involves four reduction pathways and two oxidation pathways. Nitrogen fixation is the process of reducing atmospheric molecular nitrogen to ammonia, a biologically useful reduced form incorporated into amino acids and other vital compounds. The ability of fixing atmospheric nitrogen by the nitrogenase enzyme complex is present in restricted prokaryotes (diazotrophs). The other reduction pathways are assimilatory nitrate reduction and dissimilatory nitrate reduction both for conversion to ammonia, and denitrification. Denitrification is a respiration in which nitrate or nitrite is reduced as a terminal electron acceptor under low oxygen or anoxic conditions, producing gaseous nitrogen compounds (N2, NO and N2O) to the atmosphere. The two oxidation pathways are nitrification and anaerobic ammonium oxidation (anammox). Nitrification is the oxidation of ammonia (NH3) with oxygen into nitrite followed by the oxidation of nitrite into nitrate. The first step is performed by ammonia-oxidizing microorganisms (e.g., Nitrosomonas and Nitrosococcus) and the second step by nitrite-oxidizing microorganisms (e.g., Nitrobacter). Anammox is a biochemical process of oxidizing ammonium (NH4+) into dinitrogen gas (N2) using nitrite as an electron acceptor. It occurs in the anammoxosome, a membrane bound compartment inside the cytoplasm, of anammox bacteria (e.g., Planctomycetes).
